Sulfur metabolism - Hirundo rustica (Barn swallow)
KEGG pathway hrt00920
Organism: Hirundo rustica (Barn swallow) (Eukaryotes > Animals > Birds > Passeriformes)
Projected from a reference pathway through KEGG orthologs, so not all of it need apply to this organism.
Class: Metabolism > Energy metabolism

Sulfur is an essential element for life and the metabolism of organic sulfur compounds plays an important role in the global sulfur cycle. Sulfur occurs in various oxidation states ranging from +6 in sulfate to -2 in sulfide (H2S). Sulfate reduction can occur in both an energy consuming assimilatory pathway and an energy producing dissimilatory pathway. The assimilatory pathway, which is found in a wide range of organisms, produces reduced sulfur compounds for the biosynthesis of S-containing amino acids and does not lead to direct excretion of sulfide. In the dissimilatory pathway, which is restricted to obligatory anaerobic bacterial and archaeal lineages, sulfate (or sulfur) is the terminal electron acceptor of the respiratory chain producing large quantities of inorganic sulfide. Both pathways start from the activation of sulfate by reaction with ATP to form adenylyl sulfate (APS). In the assimilatory pathway APS is converted to 3'-phosphoadenylyl sulfate (PAPS) and then reduced to sulfite, and sulfite is further reduced to sulfide by the assimilatory sulfite reductase. In the dissimilatory pathway APS is directly reduced to sulfite, and sulfite is further reduced to sulfide by the dissimilatory sulfite reductase. The capacity for oxidation of sulfur is quite widespread among bacteria and archaea, comprising phototrophs and chemolithoautotrophs. The SOX (sulfur-oxidation) system is a well-known sulfur oxidation pathway and is found in both photosynthetic and non-photosynthetic sulfur-oxidizing bacteria. Green sulfur bacteria and purple sulfur bacteria carry out anoxygenic photosynthesis with reduced sulfur compounds such as sulfide and elemental sulfur, as well as thiosulfate (in some species with the SOX system), as the electron donor for photoautotrophic growth. In some chemolithoautotrophic sulfur oxidizers (such as Thiobacillus denitrificans), it has been suggested that dissimilatory sulfur reduction enzymes operate in the reverse direction, forming a sulfur oxidation pathway from sulfite to APS and then to sulfate.

## Reactions
Sulfate <=> Adenylyl sulfate. ATP + Sulfate <=> Diphosphate + Adenylyl sulfate (R00529, EC 2.7.7.4). Catalysed by 3'-phosphoadenosine 5'-phosphosulfate synthase: PAPSS1 (120752987), PAPSS2 (120756076).
Adenylyl sulfate => 3'-Phosphoadenylyl sulfate. ATP + Adenylyl sulfate <=> ADP + 3'-Phosphoadenylyl sulfate (R00509, EC 2.7.1.25). Catalysed by 3'-phosphoadenosine 5'-phosphosulfate synthase: PAPSS1, PAPSS2.
3'-Phosphoadenylyl sulfate => Adenylyl sulfate. 3'-Phosphoadenylyl sulfate + H2O <=> Adenylyl sulfate + Orthophosphate (R00508, EC 3.1.3.7). Catalysed by 3'(2'), 5'-bisphosphate nucleotidase: BPNT1 (120751095); Golgi-resident PAP phosphatase: BPNT2 (120753843).
Sulfite => Sulfate. Sulfite + Oxygen + H2O <=> Sulfate + Hydrogen peroxide (R00533, EC 1.8.3.1). Catalysed by sulfite oxidase: SUOX (120764387).
Hydrogen sulfide => S-Sulfanylglutathione. Hydrogen sulfide + Glutathione + Quinone <=> S-Sulfanylglutathione + Hydroquinone (R11929, EC 1.8.5.8). Catalysed by eukaryotic sulfide quinone oxidoreductase: SQOR (120758572).
Methanethiol => Hydrogen sulfide. Methanethiol + Oxygen + H2O <=> Hydrogen sulfide + Formaldehyde + Hydrogen peroxide (R01851, EC 1.8.3.4). Catalysed by methanethiol oxidase: SELENBP1 (120747975).
Thiosulfate => Sulfite. Thiosulfate + Cyanide ion <=> Sulfite + Thiocyanate (R01931, EC 2.8.1.1). Catalysed by thiosulfate/3-mercaptopyruvate sulfurtransferase: MPST (120752055), 120752057.
